# FRMD4A
Organism: Homo sapiens
Evidence: text mining, prediction, high-throughput screens or automatic expansion of pathway diagrams; not curated as such by hand
Identifier: Q9P2Q2
Protein name: FERM domain-containing protein 4A

Text-mined or predicted regulation:
- Transcription factors without a cited paper, each regulates transcription of FRMD4A: AHR [ARACNe-GTEx, ReMap, DoRothEA confidence C]; ARNT, CLOCK, ELF5, EPAS1, ERG, HIF1A, MEF2A, MYOD1, NFIC, NME2, PAX8, PBX3, PGR, POU2F2, POU5F1, RBPJ, RUNX2, RUNX3, SIX2, TBX21, TFAP2A, TWIST1, VDR, XBP1, ZNF92 [ReMap, DoRothEA confidence D]; CEBPA, EGR1, ESR1, ETS1, FOS, FOXA1, GATA2, GATA3, HNF4A, RUNX1, SPI1, STAT1, TP53 [PAZAR, DoRothEA confidence D]; CTCF, MITF, SOX2, TAL1, TFAP2C [PAZAR, ReMap, DoRothEA confidence B]; FOXO1, ZNF143 [JASPAR, ReMap, DoRothEA confidence C]